Organism: Bradyrhizobium betae. Proteins placed by automatic annotation (unreviewed entries).

Sub-pathway: FMN from riboflavin (ATP route)
Step 1 of 1: riboflavin kinase (EC 2.7.1.26); FAD synthase (EC 2.7.7.2). Genes: B5V03_02525 (A0A4Q1VLQ8)
  riboflavin + ATP = FMN + ADP + H(+) [RHEA:14357]
  FMN + ATP + H(+) = FAD + diphosphate [RHEA:17237]

Pathway: FMN biosynthesis (cofactor biosynthesis) in Bradyrhizobium betae.
